L-alanine degradation via transaminase pathway in Stemphylium lycopersici

Class: Amino-acid degradation. Proteins placed by automatic annotation (unreviewed entries).

Other members. Genes: DDE83_004100 (A0A364N5G7)
